A KEGG organism pathway
Organism: Rhodobacteraceae bacterium SC52 (Prokaryotes > Bacteria > Alphaproteobacteria > unclassified Paracoccaceae)
The steps and any description are KEGG's general ones. This genome's genes are matched to them by orthology.
Only part of this genome's gene assignments is listed here.

Genes
  G5B39_04865: DNA-directed RNA polymerase subunit alpha [K03040; EC 2.7.7.6]
  rpoB (G5B39_04695): DNA-directed RNA polymerase subunit beta [K03043; EC 2.7.7.6]
  rpoC (G5B39_04700): DNA-directed RNA polymerase subunit beta' [K03046; EC 2.7.7.6]
  G5B39_01045: DNA-directed RNA polymerase subunit omega [K03060; EC 2.7.7.6]

Name of this pathway: RNA polymerase - Rhodobacteraceae bacterium SC52
KEGG pathway faq03020
Class: Genetic Information Processing > Transcription
